Organism: Collinsella aerofaciens C11, genome GCF_003856815.1 (Actinomycetota); 1 of 6 orthologous groups of one pathway present.

- RnfC, Na+-translocating ferredoxin:NAD+ oxidoreductase  RNF, RnfC subunit (COG4656; EC 7.2.1.2): CV096_RS02755 (WP_117797434.1, 159 aa)
Not found in this genome: RnfA (COG4657), RnfB (COG2878), RnfD (COG4658), RnfE (COG4660), RnfG (COG4659)

Pathway or system: Na+-translocating Fd:NADH oxidoreductase.
